EMBL GEMs Symbiobacterium thermophilum IAM 14863 IAM14863: Valine, leucine, and isoleucine metabolism
Organism: Symbiobacterium thermophilum IAM 14863 IAM14863
19 reactions and 16 genes.
The model file names no subsystems; reactions are grouped by the subsystem or pathway that their identifiers have in BiGG, VMH, KEGG or MetaCyc, so a group may be only a fragment of its pathway.

1. 3-hydroxyisobutyryl-CoA hydrolase, EC 3.1.2.4
   H2O + (S)-3-Hydroxyisobutyryl-CoA -> Coenzyme A + H+ + 3-Hydroxy-2-methylpropanoate  (cytosol)

2. Acetolactate synthase, EC 2.2.1.6
   H+ + 2 Pyruvate -> (S)-2-Acetolactate + CO2  (cytosol)
   Genes: (WP_011195146.1 and WP_011196811.1) or (WP_011196811.1 and WP_043716009.1)

3. Ketol-acid reductoisomerase (2,3-dihydroxy-3-methylbutanoate), EC 1.1.1.86
   (R)-2,3-Dihydroxy-3-methylbutanoate + Nicotinamide adenine dinucleotide phosphate <-> (S)-2-Acetolactate + H+ + Nicotinamide adenine dinucleotide phosphate - reduced  (cytosol)
   Genes: WP_011196810.1

4. Acyl CoA dehydrogenase  isobutyryl CoA, EC 1.3.99.2
   O2 + 2 Isobutyryl-CoA -> 2 H2O + 2 2-Methylprop-2-enoyl-CoA  (cytosol)
   Genes: WP_011196480.1 or WP_011197125.1 or WP_043715299.1

5. Dihydroxy-acid dehydratase (2,3-dihydroxy-3-methylbutanoate), EC 4.2.1.9
   (R)-2,3-Dihydroxy-3-methylbutanoate -> 3-Methyl-2-oxobutanoate + H2O  (cytosol)
   Genes: WP_011196807.1

6. 2-isopropylmalate synthase, EC 2.3.3.13
   3-Methyl-2-oxobutanoate + Acetyl-CoA + H2O -> 3-Carboxy-3-hydroxy-4-methylpentanoate + Coenzyme A + H+  (cytosol)
   Genes: WP_011196115.1 or WP_011196809.1

7. 2-isopropylmalate hydratase, EC 4.2.1.33
   2-Isopropylmaleate + H2O <-> 3-Carboxy-3-hydroxy-4-methylpentanoate  (cytosol)
   Genes: WP_011196241.1 or (WP_011196241.1 and WP_043713907.1)

8. Valine dehydrogenase, EC 1.4.1.23, 1.4.1.9
   H2O + Nicotinamide adenine dinucleotide + L-Valine <-> 3-Methyl-2-oxobutanoate + H+ + Nicotinamide adenine dinucleotide - reduced + Ammonium  (cytosol)
   Genes: WP_011195955.1

9. Valine transaminase, EC 2.6.1.6
   2-Oxoglutarate + L-Valine <-> 3-Methyl-2-oxobutanoate + L-Glutamate  (cytosol)
   Genes: WP_011196808.1

10. Isoleucine transaminase, EC 2.6.1.42
   2-Oxoglutarate + L-Isoleucine <-> (S)-3-Methyl-2-oxopentanoate + L-Glutamate  (cytosol)
   Genes: WP_011196808.1

11. Leucine transaminase, EC 2.6.1.67
   2-Oxoglutarate + L-Leucine <-> 4-Methyl-2-oxopentanoate + L-Glutamate  (cytosol)
   Genes: WP_011196808.1

12. L leucine dehydrogenase, EC 1.4.1.9
   H2O + L-Leucine + Nicotinamide adenine dinucleotide <-> 4-Methyl-2-oxopentanoate + H+ + Nicotinamide adenine dinucleotide - reduced + Ammonium  (cytosol)
   Genes: WP_011195955.1

13. 3-isopropylmalate dehydrogenase, EC 1.1.1.85
   3-Carboxy-2-hydroxy-4-methylpentanoate + Nicotinamide adenine dinucleotide -> 3-Carboxy-4-methyl-2-oxopentanoate + H+ + Nicotinamide adenine dinucleotide - reduced  (cytosol)
   Genes: WP_011197150.1

14. 2-Oxo-4-methyl-3-carboxypentanoate decarboxylation, EC 1.1.1.85
   3-Carboxy-4-methyl-2-oxopentanoate + H+ -> 4-Methyl-2-oxopentanoate + CO2  (cytosol)
   Genes: WP_011197150.1 (can also be spontaneous)

15. 3-isopropylmalate dehydratase, EC 4.2.1.33
   3-Carboxy-2-hydroxy-4-methylpentanoate <-> 2-Isopropylmaleate + H2O  (cytosol)
   Genes: WP_011196241.1 or (WP_011196241.1 and WP_043713907.1)

16. L-threonine deaminase, EC 4.3.1.19
   L-Threonine -> 2-Oxobutanoate + Ammonium  (cytosol)
   Genes: WP_011197356.1

17. 2-aceto-2-hydroxybutanoate synthase, EC 2.2.1.6
   2-Oxobutanoate + H+ + Pyruvate -> (S)-2-Aceto-2-hydroxybutanoate + CO2  (cytosol)
   Genes: WP_011196811.1 and WP_043716009.1

18. Ketol-acid reductoisomerase (2-Acetolactate), EC 1.1.1.86
   (S)-2-Aceto-2-hydroxybutanoate + H+ + Nicotinamide adenine dinucleotide phosphate - reduced <-> (R)-2,3-Dihydroxy-3-methylpentanoate + Nicotinamide adenine dinucleotide phosphate  (cytosol)
   Genes: WP_011196810.1

19. Dihydroxy-acid dehydratase (2,3-dihydroxy-3-methylpentanoate), EC 4.2.1.9
   (R)-2,3-Dihydroxy-3-methylpentanoate -> (S)-3-Methyl-2-oxopentanoate + H2O  (cytosol)
   Genes: WP_011196807.1